Organism: Catenisphaera adipataccumulans. Proteins placed by automatic annotation (unreviewed entries).

Sub-pathway: propanoate from L-threonine
Step 1 of 4: threonine ammonia-lyase (EC 4.3.1.19). Genes: HNQ47_001261 (A0A7W8CX47)
  L-threonine = 2-oxobutanoate + NH4(+) [RHEA:22108]

Pathway: L-threonine degradation via propanoate pathway (amino-acid degradation) in Catenisphaera adipataccumulans.
